Pathway: Glutathione metabolism - Komagataeibacter diospyri MI2
KEGG pathway kdo00480
Organism: Komagataeibacter diospyri MI2
Derived from the reference map by orthology, which does not show that the pathway is active here.
Only part of this genome's gene assignments is listed here.
Class: Metabolism > Metabolism of other amino acids

Reactions
NADPH + Glutathione disulfide => NADP+ + Glutathione. 2 Glutathione + NADP+ <=> Glutathione disulfide + NADPH + H+ (R00115, EC 1.8.1.7). Catalysed by glutathione reductase (NADPH): gorA (ACE2AA_14465).
NADP+ => NADPH. 6-Phospho-D-gluconate + NADP+ <=> D-Ribulose 5-phosphate + CO2 + NADPH + H+ (R01528, EC 1.1.1.44). Catalysed by 6-phosphogluconate dehydrogenase: gnd (ACE2AA_12935).
